L-histidine biosynthesis in Desulfobacula phenolica

Class: Amino-acid biosynthesis. Proteins placed by automatic annotation (unreviewed entries).

Sub-pathway: L-histidine from 5-phospho-alpha-D-ribose 1-diphosphate
Step 1 of 9: ATP phosphoribosyltransferase (EC 2.4.2.17). Genes: hisG (SAMN04487931_102140, A0A1H2DT48)
  1-(5-phospho-beta-D-ribosyl)-ATP + diphosphate = 5-phospho-alpha-D-ribose 1-diphosphate + ATP [RHEA:18473]
Step 3 of 9: phosphoribosyl-AMP cyclohydrolase (EC 3.5.4.19); phosphoribosyl-ATP diphosphatase (EC 3.6.1.31). Genes: hisI (SAMN04487931_102141, A0A1H2DT95)
  1-(5-phospho-beta-D-ribosyl)-5'-AMP + H2O = 1-(5-phospho-beta-D-ribosyl)-5-[(5-phospho-beta-D-ribosylamino)methylideneamino]imidazole-4-carboxamide [RHEA:20049]
  1-(5-phospho-beta-D-ribosyl)-ATP + H2O = 1-(5-phospho-beta-D-ribosyl)-5'-AMP + diphosphate + H(+) [RHEA:22828]
Step 5 of 9: imidazole glycerol-phosphate synthase (EC 4.3.2.10). Genes: SAMN04487931_10866 (A0A1H2IBT2)
  5-[(5-phospho-1-deoxy-D-ribulos-1-ylimino)methylamino]-1-(5-phospho-beta-D-ribosyl)imidazole-4-carboxamide + L-glutamine = D-erythro-1-(imidazol-4-yl)glycerol 3-phosphate + 5-amino-1-(5-phospho-beta-D-ribosyl)imidazole-4-carboxamide + L-glutamate + H(+) [RHEA:24793]
Step 5 of 9: imidazole glycerol-phosphate synthase (EC 4.3.2.10); glutaminase (EC 3.5.1.2). Genes: hisH (SAMN04487931_11258, A0A1H2JFY2)
  5-[(5-phospho-1-deoxy-D-ribulos-1-ylimino)methylamino]-1-(5-phospho-beta-D-ribosyl)imidazole-4-carboxamide + L-glutamine = D-erythro-1-(imidazol-4-yl)glycerol 3-phosphate + 5-amino-1-(5-phospho-beta-D-ribosyl)imidazole-4-carboxamide + L-glutamate + H(+) [RHEA:24793]
  L-glutamine + H2O = L-glutamate + NH4(+) [RHEA:15889]
Step 6 of 9: imidazoleglycerol-phosphate dehydratase (EC 4.2.1.19). Genes: hisB (SAMN04487931_103222, A0A1H2EM43)
  D-erythro-1-(imidazol-4-yl)glycerol 3-phosphate = 3-(imidazol-4-yl)-2-oxopropyl phosphate + H2O [RHEA:11040]
Step 7 of 9: histidinol-phosphate transaminase (EC 2.6.1.9). Genes: hisC (SAMN04487931_11717, A0A1H2JY85)
  L-histidinol phosphate + 2-oxoglutarate = 3-(imidazol-4-yl)-2-oxopropyl phosphate + L-glutamate [RHEA:23744]
Step 8 of 9: histidinol-phosphatase (EC 3.1.3.15). Genes: SAMN04487931_10155 (A0A1H2DLW6)
  L-histidinol phosphate + H2O = L-histidinol + phosphate [RHEA:14465]
Step 9 of 9: histidinol dehydrogenase (EC 1.1.1.23). Genes: hisD (SAMN04487931_10963, A0A1H2IQ89)
  L-histidinol + 2 NAD(+) + H2O = L-histidine + 2 NADH + 3 H(+) [RHEA:20641]
